(R)-pantothenate biosynthesis in Pestalotiopsis fici W106-1

Class: Cofactor biosynthesis. Proteins placed by automatic annotation (unreviewed entries).

Sub-pathway: (R)-pantoate from 3-methyl-2-oxobutanoate
Step 1 of 2: 3-methyl-2-oxobutanoate hydroxymethyltransferase (EC 2.1.2.11). Genes: PFICI_09838 (W3WY16)
  (6R)-5,10-methylene-5,6,7,8-tetrahydrofolate + 3-methyl-2-oxobutanoate + H2O = 2-dehydropantoate + (6S)-5,6,7,8-tetrahydrofolate [RHEA:11824]

Sub-pathway: (R)-pantothenate from (R)-pantoate and beta-alanine
Step 1 of 1: pantoate--beta-alanine ligase (AMP-forming) (EC 6.3.2.1). Genes: PFICI_12845 (W3WSU7)
  (R)-pantoate + beta-alanine + ATP = (R)-pantothenate + AMP + diphosphate + H(+) [RHEA:10912]
